ADP-L-glycero-beta-D-manno-heptose biosynthesis in Photobacterium malacitanum

Class: Nucleotide-sugar biosynthesis. Proteins placed by automatic annotation (unreviewed entries).

Sub-pathway: ADP-L-glycero-beta-D-manno-heptose from D-glycero-beta-D-manno-heptose 7-phosphate
Step 3 of 4: D-glycero-beta-D-manno-heptose 1-phosphate adenylyltransferase (EC 2.7.7.70); D-glycero-beta-D-manno-heptose-7-phosphate kinase (EC 2.7.1.167). Genes: hldE (PMAL9190_03112, A0A1Y6MM24)
  D-glycero-beta-D-manno-heptose 1-phosphate + ATP + H(+) = ADP-D-glycero-beta-D-manno-heptose + diphosphate [RHEA:27465]
  D-glycero-beta-D-manno-heptose 7-phosphate + ATP = D-glycero-beta-D-manno-heptose 1,7-bisphosphate + ADP + H(+) [RHEA:27473]
